# Gmeb1
Organism: Mus musculus (translated from human by orthology)
Identifier: Q9JL60
Protein name: Glucocorticoid modulatory element-binding protein 1

Regulation collected from pathway and interaction resources:
Signalling regulators without a cited paper, each activates Gmeb1: Clk1 [Wang]
Binding partners, no direction known: Atf7ip [HPRD, SPIKE; PMID 15231748]; Gmeb1 [HINT, HPRD; PMID 10894151, 12702733]; Gmeb2 [HINT, HPRD, SPIKE; PMID 10894151, 33961781, 10523663, 16713569]; Smad1 [HPRD, SPIKE; PMID 15231748, 16189514]; Smad3 [HPRD, SPIKE; PMID 15231748, 16189514]; Snip1 [HPRD, SPIKE; PMID 15231748]; Trim63 [HINT, HPRD, Lit-BM-17, SPIKE; PMID 11927605, 18157088]; Ube2i [HINT, HPRD; PMID 11812797]